Pathway: Cobalamin transport and metabolism - Mycobacteroides immunogenum
KEGG pathway miz04980
Organism: Mycobacteroides immunogenum (Prokaryotes > Bacteria > Actinomycetota > Mycobacteroides)
Genes are placed on KEGG's reference pathway by orthology. The organism may not use every step.
Class: Organismal Systems > Digestive system

## Interactions and regulation (reference wiring, genes placed by orthology)
BAB75_07860 [MMAB] activates Cob(II)alamin by binding.
Cobamide coenzyme activates BAB75_14685 [MUT]/BAB75_14690 [MUT].
Cobamide coenzyme binds BAB75_14680 [MMAA].
BAB75_14680 [MMAA] binds BAB75_14685 [MUT]/BAB75_14690 [MUT].

## Genes
BAB75_07860: ATP:cob(I)alamin adenosyltransferase [K00798; EC 2.5.1.17]
BAB75_14680: ATPase/protein kinase [K07588; EC 3.6.5.-]
BAB75_14685: methylmalonyl-CoA mutase [K01847; EC 5.4.99.2]
BAB75_14690: methylmalonyl-CoA mutase small subunit [K01847; EC 5.4.99.2]
BAB75_11425: methionine synthase [K00548; EC 2.1.1.13]
